# RNA processing > RNA modification > pseudouridylation > tRNA pseudouridine synthase (Pus10)

Organism: Brassica oleracea
Source: MapMan bin assignment (PLAZA 5.0)

Genes assigned to this bin (2):
- BolC5t30602H
- BolC7t42845H

Identifier: 16.5.3.5
Parent bin: RNA processing > RNA modification > pseudouridylation
